Organism: Acinetobacter parvus DSM 16617 = CIP 108168. Proteins placed by automatic annotation (unreviewed entries).

Sub-pathway: dUMP from dCTP (dUTP route)
Step 1 of 2: dCTP deaminase (EC 3.5.4.13). Genes: dcd (F988_02156, N8QAF8)
  dCTP + H2O + H(+) = dUTP + NH4(+) [RHEA:22680]
Step 2 of 2: dUTP diphosphatase (EC 3.6.1.23). Genes: dut (F988_02039, N8RNZ8)
  dUTP + H2O = dUMP + diphosphate + H(+) [RHEA:10248]

Pathway: dUMP biosynthesis (pyrimidine metabolism) in Acinetobacter parvus DSM 16617 = CIP 108168.
